L-valine biosynthesis in Pedobacter duraquae

Class: Amino-acid biosynthesis. Proteins placed by automatic annotation (unreviewed entries).

Sub-pathway: L-valine from pyruvate
Step 1 of 4: acetolactate synthase (EC 2.2.1.6). Genes: CLV32_2196 (A0A4R6IM60), CLV32_2197 (A0A4V3C3S6)
  2 pyruvate + H(+) = (2S)-2-acetolactate + CO2 [RHEA:25249]
Step 3 of 4: dihydroxy-acid dehydratase (EC 4.2.1.9). Genes: ilvD (CLV32_2195, A0A4R6IMH8)
  (2R,3R)-2,3-dihydroxy-3-methylpentanoate = (S)-3-methyl-2-oxopentanoate + H2O [RHEA:27694]
  (2R)-2,3-dihydroxy-3-methylbutanoate = 3-methyl-2-oxobutanoate + H2O [RHEA:24809]
Step 4 of 4: branched-chain-amino-acid transaminase (EC 2.6.1.42). Genes: CLV32_2631 (A0A4R6IHI4)
  L-leucine + 2-oxoglutarate = 4-methyl-2-oxopentanoate + L-glutamate [RHEA:18321]
  L-isoleucine + 2-oxoglutarate = (S)-3-methyl-2-oxopentanoate + L-glutamate [RHEA:24801]
  L-valine + 2-oxoglutarate = 3-methyl-2-oxobutanoate + L-glutamate [RHEA:24813]
Step 4 of 4: branched-chain-amino-acid transaminase (EC 2.6.1.42). Genes: ilvE (CLV32_2194, A0A4R6IMM5)
  L-valine + 2-oxoglutarate = 3-methyl-2-oxobutanoate + L-glutamate [RHEA:24813]
  L-leucine + 2-oxoglutarate = 4-methyl-2-oxopentanoate + L-glutamate [RHEA:18321]
  L-isoleucine + 2-oxoglutarate = (S)-3-methyl-2-oxopentanoate + L-glutamate [RHEA:24801]

Not placed at a step:
Other members. Genes: CLV32_2198 (A0A4R6IM11)
